Sec pathway in Silvimonas soli 17-6

Genome GCF_030035605.1 (Betaproteobacteria); 8 of 9 orthologous groups present.

- SecA, Preprotein translocase subunit SecA (COG0653): N7220_RS11220 (WP_283147610.1, 915 aa)
- SecB, Preprotein translocase subunit SecB (COG1952): N7220_RS07035 (WP_283150745.1, 159 aa)
- SecE, Preprotein translocase subunit SecE (COG0690): N7220_RS14265 (WP_283151448.1, 121 aa)
- SecG, Protein translocase subunit SecG (COG1314): N7220_RS04390 (WP_283150249.1, 111 aa)
- SecY, Preprotein translocase subunit SecY (COG0201): N7220_RS14430 (WP_283148219.1, 436 aa)
- Srp, Signal recognition particle GTPase Srp/Ffh (COG0541): N7220_RS06015 (WP_283150553.1, 447 aa)
- FtsY, Signal recognition particle GTPase FtsY (COG0552): N7220_RS10005 (WP_283151310.1, 370 aa)
- YidC, Membrane protein insertase Oxa1/YidC/SpoIIIJ (COG0706): N7220_RS10740 (WP_283147519.1, 553 aa)
Not found in this genome: Oxa1 (COG1422)
